1,4-dihydroxy-2-naphthoate biosynthesis in Prauserella muralis

Class: Quinol/quinone metabolism. Proteins placed by automatic annotation (unreviewed entries).

Sub-pathway: 1,4-dihydroxy-2-naphthoate from chorismate
Step 2 of 7: 2-succinyl-5-enolpyruvyl-6-hydroxy-3-cyclohexene-1-carboxylic-acid synthase (EC 2.2.1.9). Genes: menD (BAY60_06940, A0A2V4BBZ8)
  isochorismate + 2-oxoglutarate + H(+) = 5-enolpyruvoyl-6-hydroxy-2-succinyl-cyclohex-3-ene-1-carboxylate + CO2 [RHEA:25593]
Step 4 of 7: o-succinylbenzoate synthase (EC 4.2.1.113). Genes: menC (BAY60_00865, A0A2V4B7B2)
  (1R,6R)-6-hydroxy-2-succinyl-cyclohexa-2,4-diene-1-carboxylate = 2-succinylbenzoate + H2O [RHEA:10196]
Step 6 of 7: 1,4-dihydroxy-2-naphthoyl-CoA synthase (EC 4.1.3.36). Genes: menB (BAY60_06935, A0A2V4BAF6)
  2-succinylbenzoyl-CoA + H(+) = 1,4-dihydroxy-2-naphthoyl-CoA + H2O [RHEA:26562]

Not placed at a step:
Other members. Genes: BAY60_23435 (A0A2V4APX4)
